Organism: Lasallia pustulata. Proteins placed by automatic annotation (unreviewed entries).

Sub-pathway: glycerone phosphate from glycerol (oxidative route)
Step 2 of 2: glycerone kinase (EC 2.7.1.29); triokinase (EC 2.7.1.28). Genes: A0A1W5D819
  dihydroxyacetone + ATP = dihydroxyacetone phosphate + ADP + H(+) [RHEA:15773]
  D-glyceraldehyde + ATP = D-glyceraldehyde 3-phosphate + ADP + H(+) [RHEA:13941]

Pathway: glycerol fermentation (polyol metabolism) in Lasallia pustulata.
